Penicillin and cephalosporin biosynthesis - Variibacter gotjawalensis
KEGG pathway vgo00311
Organism: Variibacter gotjawalensis (Prokaryotes > Bacteria > Alphaproteobacteria > Variibacter)
The steps and any description are KEGG's general ones. This genome's genes are matched to them by orthology.
Class: Metabolism > Biosynthesis of other secondary metabolites

Reactions
* Penicillin => 6-Aminopenicillanate. Penicillin + H2O <=> Carboxylate + 6-Aminopenicillanate (R02170, EC 3.5.1.11). Catalysed by penicillin G amidase: acyII (GJW-30_1_03111).
* Penicillin => Penicilloic acid. Penicillin + H2O <=> Penicilloic acid (R06363, EC 3.5.2.6). Catalysed by beta-lactamase class A: bla (GJW-30_1_01316).
